# Vesicle trafficking > post-Golgi trafficking > clathrin coated vesicle (CCV) machinery > AP-5 cargo adaptor complex > large subunit beta (AP5B)

Organism: Acer truncatum
Source: MapMan bin assignment (PLAZA 5.0)

Genes assigned to this bin (1):
- Atru.chr11.1224

Identifier: 22.3.1.6.2
Parent bin: Vesicle trafficking > post-Golgi trafficking > clathrin coated vesicle (CCV) machinery > AP-5 cargo adaptor complex
